EMBL GEMs Xenorhabdus bovienii SS 2004: Pyruvate metabolism
Organism: Xenorhabdus bovienii SS 2004
11 reactions and 12 genes.
The model file names no subsystems; reactions are grouped by the subsystem or pathway that their identifiers have in BiGG, VMH, KEGG or MetaCyc, so a group may be only a fragment of its pathway.

reaction | equation | compartment | EC | gene rule | PMID
Acetate kinase | Acetate + ATP <-> Acetyl phosphate + ADP | cytosol | 2.7.2.15 | WP_012989327.1 | -
Phosphotransacetylase | Acetyl-CoA + Phosphate <-> Acetyl phosphate + CoA | cytosol | 2.3.1.8 | WP_038199052.1 | -
Acetyl-CoA synthetase | Acetate + ATP + CoA -> Acetyl-CoA + AMP + Diphosphate | cytosol | 6.2.1.1 | WP_012986674.1 | -
Acetaldehyde dehydrogenase (acetylating) | Acetaldehyde + CoA + NAD+ <-> Acetyl-CoA + H+ + NADH | cytosol | 1.2.1.10 | WP_012988860.1 or WP_080515933.1 | -
Acetaldehyde dehydrogenase | Acetyl-CoA + 2 H+ + 2 NADH -> CoA + Ethanol + 2 NAD+ | cytosol | - | WP_012988860.1 | -
Alcohol dehydrogenase (ethanol) | Ethanol + NAD+ <-> Acetaldehyde + H+ + NADH | cytosol | 1.1.1.71 | WP_012988860.1 or WP_012990104.1 or WP_012990197.1 | -
Alcohol dehydrogenase  reverse rxn  acetaldehyde   ethanol | Acetaldehyde + H+ + NADH -> Ethanol + NAD+ | cytosol | 1.1.1.71 | WP_012990104.1 | -
D-Lactaldehyde NAD+ oxidoreductase (glutathione-formylating) | Reduced glutathione + D-Lactaldehyde + NAD+ <-> H+ + (R)-S-Lactoylglutathione + NADH | cytosol | - | WP_012990197.1 | -
D-lactate dehydrogenase | D-Lactate + NAD+ <-> H+ + NADH + Pyruvate | cytosol | 1.1.1.28 | WP_012988812.1 or WP_012989268.1 | -
Pyruvate formate lyase | CoA + Pyruvate -> Acetyl-CoA + Formate | cytosol | 2.3.1.54 | WP_012987395.1 and WP_012987396.1 | -
Oxaloacetate decarboxylase | H+ + Oxaloacetate -> CO2 + Pyruvate | cytosol | 4.1.1.3 | WP_012990293.1 | -